putrescine biosynthesis III

Organism: Cucumis sativus
Source: CucumberCyc enzyme list, placed on PMN pathways by enzyme name (computationally predicted pathway/genome database)

Identifier: PWY-46
Synonyms: ODC pathway
Pathway class: Putrescine Biosynthesis
Part of: superpathway of polyamine biosynthesis II
Linked pathways: putrescine -> spermidine biosynthesis I
Evidence in the reference record: experimental

Summary (from the reference record of this pathway):
General Backround The polyamines (the most common of which are putrescine, spermidine, and spermine) are a group of positively charged organic polycations that are involved in many biological processes, including binding to nucleic acids, stabilizing membranes, and stimulating several enzymes [PMID 3157043, 4873311, 1409623, 2185470]. While it is clear that polyamines are essential for normal cell growth, we still do not fully understand their specific molecular functions in vivo [PMID 3157043]. putrescine and spermidine are found in all life forms, and spermine is found mostly in eukaryotes. putrescine can be formed either directly from L-ornithine by ornithine decarboxylase (ODC) (see putrescine biosynthesis III) or indirectly from L-arginine by arginine decarboxylase (ADC) (see putrescine biosynthesis I and putrescine biosynthesis II). While the ODC pathway was considered the only mammalian pathway for polyamine biosynthesis, recently the presence of the ADC pathway in mammals has been demonstrated [PMID 11804860, 14738999]. In higher plants the presence of both pathways has been known for some time [PMID 11537482]. In bacteria, both pathways are common, and are often found side by side in the same organism [PMID 3157043]. About This Pathway In the ODC pathway putrescine is generated in a single reaction from L-ornithine by the enzyme ornithine decarboxylase. L-ornithine can be decarboxylated into putrescine for two purposes - either anabolically, for the generation of putrescine as a polyamine on its own, or as a precursor of spermidine, or catabolically, as a carbon and nitrogen source. Catabolic L-ornithine degradation is illustrated in the pathway superpathway of ornithine degradation. Enteric bacteria possess two forms of ornithine decarboxylase, a biosynthetic (or constitutive) form (for example, ornithine decarboxylase, biosynthetic), apparently present in all strains of Escherichia coli, and a biodegradative (or inducible) form (for example, ornithine decarboxylase, degradative), which is present in only some strains of Escherichia coli [PMID 3157043, 1939141]. Other organisms, such as Pseudomonas aeruginosa appear to have only a single ornithine decarboxylase, which is regulated in a complex manner to ensure proper expression for both polyamine biosynthesis and catabolism. Biosynthetic ornithine decarboxylase is inhibited by both putrescine and spermidine, and is activated by GTP and other nucleotides [PMID 4370496]. A synthetic compound, difluoromethylornithine, is a very potent mechanism-based (suicide) irreversible inhibitor of most ornithine decarboxylases, which has attracted much attention [PMID 6421528]. Interestingly, the Escherichia coli K-12 enzyme is completely immune to this inhibitor [PMID 6800359]. The formation of putrescine by the catalytic action of ornithine decarboxylase in Saccharomyces cerevisiae has been determined utilizing null mutants of the encoding gene (Δspe1) which are unable to grow but can be rescued by addition of polyamines to the growth medium [PMID 7929015, 7492339]. The regulation of the ornithine decarboxylase activity in yeast has been proposed to occur via an antizyme-like mechanism which controls the degradation of the enzyme [PMID 11535806].

Reaction steps:
1. H2O + L-arginine => urea + L-ornithine (EC 3.5.3.1; ARGINASE-RXN)
   enzyme: arginase, encoded by Cucsa.362680
2. L-ornithine + H+ => putrescine + CO2 (EC 4.1.1.17; ORNDECARBOX-RXN)
   enzyme: ornithine decarboxylase, encoded by Cucsa.394080

Genes (2): Cucsa.362680, Cucsa.394080
